Organism: Nyctiprogne leucopyga. Proteins placed by automatic annotation (unreviewed entries).

Sub-pathway: UMP from uridine
Step 1 of 1: uridine/cytidine kinase (EC 2.7.1.48). Genes: Uckl1_1 (NYCLEU_R06496, A0A7L4CS00)
  uridine + ATP = UMP + ADP + H(+) [RHEA:16825]
  cytidine + ATP = CMP + ADP + H(+) [RHEA:24674]
Step 1 of 1: uridine/cytidine kinase (EC 2.7.1.48). Genes: Uck1 (NYCLEU_R07755, A0A7L4BUU4), Uckl1_0 (NYCLEU_R00342, A0A7L4C1N1), Uck2 (NYCLEU_R05114, A0A7L4CG03)
  cytidine + ATP = CMP + ADP + H(+) [RHEA:24674]
  uridine + ATP = UMP + ADP + H(+) [RHEA:16825]

Sub-pathway: uracil from uridine (phosphorylase route)
Step 1 of 1: uridine phosphorylase (EC 2.4.2.3); pyrimidine-nucleoside phosphorylase (EC 2.4.2.2). Genes: Upp2 (NYCLEU_R10413, A0A7L4C541), Upp1 (NYCLEU_R05073, A0A7L4C854)
  uridine + phosphate = alpha-D-ribose 1-phosphate + uracil [RHEA:24388]

Pathway: UMP biosynthesis via salvage pathway (pyrimidine metabolism) in Nyctiprogne leucopyga.
